# Predicted complex ATP1B2-BCL2L13-CD81-TSPAN31
Organism: Homo sapiens
Complex Portal accession: CPX-19827

Components:
ATP1B2 (Sodium/potassium-transporting ATPase subunit beta-2, UniProt P14415)
CD81 (CD81 antigen, UniProt P60033)
TSPAN31 (Tetraspanin-31, UniProt Q12999)
BCL2L13 (Bcl-2-like protein 13, UniProt Q9BXK5)

hu.MAP: huMAP3_02138.1
Evidence: machine learning method evidence used in automatic assertion (ECO:0008004)